Pathway: RNA degradation - Chryseobacterium lactis
KEGG pathway clac03018
Organism: Chryseobacterium lactis (Prokaryotes > Bacteria > Bacteroidota > Chryseobacterium)
The steps and any description are KEGG's general ones. This genome's genes are matched to them by orthology.
Class: Genetic Information Processing > Folding, sorting and degradation

The correct processing, quality control and turnover of cellular RNA molecules are critical to many aspects in the expression of genetic information. In eukaryotes, two major pathways of mRNA decay exist and both pathways are initiated by poly(A) shortening of the mRNA. In the 5' to 3' pathway, this is followed by decapping which then permits the 5' to 3' exonucleolytic degradation of transcripts. In the 3' to 5' pathway, the exosome, a large multisubunit complex, plays a key role. The exosome exists in archaeal cells, too. In bacteria, endoribonuclease E, a key enzyme involved in RNA decay and processing, organizes a protein complex called degradosome. RNase E or R interacts with the phosphate-dependent exoribonuclease polynucleotide phosphorylase, DEAD-box helicases, and additional factors in the RNA-degrading complex.

Genes
EG342_08075: phosphopyruvate hydratase [K01689; EC 4.2.1.11]
EG342_13120: polyribonucleotide nucleotidyltransferase [K00962; EC 2.7.7.8]
EG342_12525: DEAD/DEAH box helicase [K11927; EC 5.6.2.7]
EG342_14640: DEAD/DEAH box helicase [K11927; EC 5.6.2.7]
EG342_17590: DEAD/DEAH box helicase [K11927; EC 5.6.2.7]
rnr (EG342_05385): ribonuclease R [K12573; EC 3.1.13.1]
EG342_12490: DEAD/DEAH box helicase [K05592; EC 5.6.2.7]
EG342_01120: RecQ family ATP-dependent DNA helicase [K03654; EC 5.6.2.4]
recQ (EG342_19570): DNA helicase RecQ [K03654; EC 5.6.2.4]
EG342_06815: transcription termination factor Rho [K03628]
rny (EG342_14320): ribonuclease Y [K18682; EC 3.1.-.-]
pfkA (EG342_01525): 6-phosphofructokinase [K00850; EC 2.7.1.11]
dnaK (EG342_24835): molecular chaperone DnaK [K04043]
groL (EG342_01870): chaperonin GroEL [K04077; EC 5.6.1.7]
EG342_20005: hypothetical protein [K00937; EC 2.7.4.1]
ppk1 (EG342_24845): polyphosphate kinase 1 [K00937; EC 2.7.4.1]
EG342_24580: HD domain-containing protein [K00974; EC 2.7.7.72, 3.1.3.-, 3.1.4.-]
